Pathway: Styrene degradation - Staphylococcus sp. AntiMn-1
KEGG pathway stap00643
Organism: Staphylococcus sp. AntiMn-1 (Prokaryotes > Bacteria > Bacilli > Staphylococcus)
Projected from a reference pathway through KEGG orthologs, so not all of it need apply to this organism.
Only part of this genome's gene assignments is listed here.
Class: Metabolism > Xenobiotics biodegradation and metabolism

Reactions:
  Lactoyl-CoA => (S)-Lactate. Lactoyl-CoA + Acetate <=> (S)-Lactate + Acetyl-CoA (R05508, EC 2.8.3.1). Catalysed by propionate CoA-transferase: AOB58_1743.
  3-Vinylcatechol => 2-Hydroxy-6-oxoocta-2,4,7-trienoate. 3-Vinylcatechol + Oxygen <=> 2-Hydroxy-6-oxoocta-2,4,7-trienoate (R05404, EC 1.13.11.2). Catalysed by catechol 2,3-dioxygenase: AOB58_2229.
